# Propanoate metabolism - Streptomyces gilvosporeus
KEGG pathway sgv00640
Organism: Streptomyces gilvosporeus (Prokaryotes > Bacteria > Actinomycetota > Streptomyces)
Projected from a reference pathway through KEGG orthologs, so not all of it need apply to this organism.
Class: Metabolism > Carbohydrate metabolism

[Propanoyl-CoA metabolism, propanoyl-CoA => succinyl-CoA (module M00741, complete in this genome)]
1) Propanoyl-CoA => (S)-Methylmalonyl-CoA. ATP + Propanoyl-CoA + HCO3- <=> ADP + Orthophosphate + (S)-Methylmalonyl-CoA (R01859, EC 6.4.1.3). Catalysed by propionyl-CoA carboxylase beta subunit: B1H19_30810; acetyl-CoA/propionyl-CoA/long-chain acyl-CoA carboxylase, biotin carboxylase, biotin carboxyl carrier protein: B1H19_25780, B1H19_30795; propionyl-CoA/long-chain acyl-CoA carboxylase carboxyl transferase subunit: B1H19_25825; acyl-CoA carboxylase epsilon subunit: B1H19_25820.
2) (S)-Methylmalonyl-CoA <=> (R)-Methylmalonyl-CoA. (R)-Methylmalonyl-CoA <=> (S)-Methylmalonyl-CoA (R02765, EC 5.1.99.1). Catalysed by methylmalonyl-CoA/ethylmalonyl-CoA epimerase: B1H19_27645, B1H19_35565.
3) (R)-Methylmalonyl-CoA <=> Succinyl-CoA (R00833, EC 5.4.99.2). Catalysed by methylmalonyl-CoA mutase: B1H19_34035, B1H19_34040; methylmalonyl-CoA mutase, N-terminal domain: B1H19_25470.

[Further reactions]
- Propanoyl-CoA <=> Propenoyl-CoA. Propanoyl-CoA + Oxygen <=> Propenoyl-CoA + Hydrogen peroxide (R12356, EC 1.3.3.6). Catalysed by acyl-CoA oxidase: B1H19_06625.
- Propenoyl-CoA <=> 3-Hydroxypropionyl-CoA. 3-Hydroxypropionyl-CoA <=> Propenoyl-CoA + H2O (R03045, EC 4.2.1.17). Catalysed by enoyl-CoA hydratase: B1H19_27875; 3-hydroxyacyl-CoA dehydrogenase / enoyl-CoA hydratase / 3-hydroxybutyryl-CoA epimerase: B1H19_34205.
- 3-Oxopropanoate => Acetyl-CoA. 3-Oxopropanoate + CoA + NAD+ <=> Acetyl-CoA + CO2 + NADH + H+ (R00705, EC 1.2.1.18, 1.2.1.27). Catalysed by malonate-semialdehyde dehydrogenase (acetylating) / methylmalonate-semialdehyde dehydrogenase: B1H19_15450.
- 3-Oxopropanoate => Acetyl-CoA. 3-Oxopropanoate + CoA + NADP+ <=> Acetyl-CoA + CO2 + NADPH + H+ (R00706, EC 1.2.1.18). Catalysed by malonate-semialdehyde dehydrogenase (acetylating) / methylmalonate-semialdehyde dehydrogenase: B1H19_15450.
- Propanoyl-CoA <=> Propionyladenylate. Propionyladenylate + CoA <=> AMP + Propanoyl-CoA (R00926, EC 6.2.1.1). Catalysed by acetyl-CoA synthetase: B1H19_23005, B1H19_03740.
- Propionyladenylate <=> Propanoate. ATP + Propanoate <=> Diphosphate + Propionyladenylate (R01354, EC 6.2.1.1). Catalysed by acetyl-CoA synthetase: B1H19_23005, B1H19_03740.
- Propanoate <=> Propanoyl-CoA. ATP + Propanoate + CoA <=> ADP + Orthophosphate + Propanoyl-CoA (R00920, EC 6.2.1.13). Catalysed by acetate---CoA ligase (ADP-forming): B1H19_18115.
- Propanoyl phosphate <=> Propanoyl-CoA. Propanoyl-CoA + Orthophosphate <=> Propanoyl phosphate + CoA (R00921, EC 2.3.1.8). Catalysed by phosphate acetyltransferase: B1H19_27765.
- Thiamin diphosphate + 2-Oxobutanoate => 2-(alpha-Hydroxypropyl)thiamine diphosphate. 2-Oxobutanoate + Thiamin diphosphate <=> 2-(alpha-Hydroxypropyl)thiamine diphosphate + CO2 (R10996, EC 1.2.4.4). Catalysed by 2-oxoisovalerate dehydrogenase E1 component subunit alpha: B1H19_21045, B1H19_20980; 2-oxoisovalerate dehydrogenase E1 component subunit beta: B1H19_20975, B1H19_21040.
- 2-(alpha-Hydroxypropyl)thiamine diphosphate + Enzyme N6-(lipoyl)lysine <=> Enzyme N6-(S-propyldihydrolipoyl)lysine + Thiamin diphosphate (R10997, EC 1.2.4.4). Catalysed by 2-oxoisovalerate dehydrogenase E1 component subunit alpha: B1H19_21045, B1H19_20980; 2-oxoisovalerate dehydrogenase E1 component subunit beta: B1H19_20975, B1H19_21040.
- Enzyme N6-(S-propyldihydrolipoyl)lysine => Enzyme N6-(dihydrolipoyl)lysine + Propanoyl-CoA. Propanoyl-CoA + Enzyme N6-(dihydrolipoyl)lysine <=> CoA + Enzyme N6-(S-propyldihydrolipoyl)lysine (R10998, EC 2.3.1.168). Catalysed by 2-oxoisovalerate dehydrogenase E2 component (dihydrolipoyl transacylase): B1H19_20970, B1H19_21035.
- Enzyme N6-(dihydrolipoyl)lysine => Enzyme N6-(lipoyl)lysine. Enzyme N6-(dihydrolipoyl)lysine + NAD+ <=> Enzyme N6-(lipoyl)lysine + NADH + H+ (R07618, EC 1.8.1.4). Catalysed by dihydrolipoyl dehydrogenase: B1H19_12805.
- Propanoate <=> Propanoyl phosphate. ATP + Propanoate <=> ADP + Propanoyl phosphate (R01353, EC 2.7.2.1). Catalysed by acetate kinase: B1H19_27760.
- beta-Alanine <=> 3-Oxopropanoate. beta-Alanine + 2-Oxoglutarate <=> 3-Oxopropanoate + L-Glutamate (R00908, EC 2.6.1.19). Catalysed by 4-aminobutyrate aminotransferase: B1H19_32215; 4-aminobutyrate aminotransferase / (S)-3-amino-2-methylpropionate transaminase / 5-aminovalerate transaminase: B1H19_29015.
- Acetyl-CoA => Malonyl-CoA. ATP + Acetyl-CoA + HCO3- <=> ADP + Orthophosphate + Malonyl-CoA (R00742, EC 6.4.1.2). Catalysed by acetyl-CoA/propionyl-CoA/long-chain acyl-CoA carboxylase, biotin carboxylase, biotin carboxyl carrier protein: B1H19_25780, B1H19_30795.
- (S)-Methylmalonate semialdehyde => Propanoyl-CoA. (S)-Methylmalonate semialdehyde + CoA + NAD+ <=> Propanoyl-CoA + CO2 + NADH + H+ (R00935, EC 1.2.1.27). Catalysed by malonate-semialdehyde dehydrogenase (acetylating) / methylmalonate-semialdehyde dehydrogenase: B1H19_15450.
- Succinate <=> Succinyl-CoA. ATP + Succinate + CoA <=> ADP + Orthophosphate + Succinyl-CoA (R00405, EC 6.2.1.5). Catalysed by succinyl-CoA synthetase alpha subunit: B1H19_25150; succinyl-CoA synthetase beta subunit: B1H19_25145.

[Modules complete in this genome]
- Propanoyl-CoA metabolism, propanoyl-CoA => succinyl-CoA (M00741)
